A KEGG organism pathway
Organism: Streptococcus troglodytae (Prokaryotes > Bacteria > Bacilli > Streptococcus)
Derived from the reference map by orthology, which does not show that the pathway is active here.

[Genes]
- ddl (SRT_15210): D-alanine-D-alanine ligase [K01921; EC 6.3.2.4]
- alr (SRT_03200): alanine racemase [K01775; EC 5.1.1.1]
- murF (SRT_15180): D-Ala-D-Ala adding enzyme [K01929; EC 6.3.2.10]
- mraY (SRT_16610): phospho-N-acetylmuramoyl-pentapeptide-transferase [K01000; EC 2.7.8.13]
- murG (SRT_15700): UDP-PP-MurNAc-pentapeptide-UDPGlcNAc GlcNAc transferase [K02563; EC 2.4.1.227]
- SRT_00780: D-alanyl-D-alanine carboxypeptidase [K07260; EC 3.4.17.14]
- SRT_15150: 40 kDa cell wall protein precursor [K07260; EC 3.4.17.14]

Name of this pathway: Vancomycin resistance - Streptococcus troglodytae
KEGG pathway strg01502
Class: Human Diseases > Drug resistance: antimicrobial
